# TRIUR3_13072 targets

Organism: Triticum urartu
Source: PlantRegMap
Method: promoter scan with the factor's binding motif, no further support

Genes with the motif in their promoter (239):
EPlTURG00000000354, EPlTURG00000000400, EPlTURG00000000515, EPlTURG00000000726, EPlTURG00000000850, EPlTURG00000000856, EPlTURG00000001491, EPlTURG00000001734, EPlTURG00000002266, EPlTURG00000002444, TRIUR3_00382, TRIUR3_00706, TRIUR3_00861, TRIUR3_00942, TRIUR3_01009, TRIUR3_01075, TRIUR3_01323, TRIUR3_01785, TRIUR3_01912, TRIUR3_02099, TRIUR3_02165, TRIUR3_02232, TRIUR3_02393, TRIUR3_02524, TRIUR3_02884,
TRIUR3_03126, TRIUR3_03386, TRIUR3_03698, TRIUR3_04298, TRIUR3_04363, TRIUR3_04609, TRIUR3_04921, TRIUR3_04969, TRIUR3_05246, TRIUR3_05428, TRIUR3_05566, TRIUR3_05658, TRIUR3_05808, TRIUR3_05809, TRIUR3_05836, TRIUR3_05862, TRIUR3_06396, TRIUR3_06411, TRIUR3_06412, TRIUR3_06456, TRIUR3_06545, TRIUR3_06582, TRIUR3_06664, TRIUR3_06783, TRIUR3_07053,
TRIUR3_07133, TRIUR3_07238, TRIUR3_07339, TRIUR3_07943, TRIUR3_08098, TRIUR3_08160, TRIUR3_08657, TRIUR3_08781, TRIUR3_08898, TRIUR3_09155, TRIUR3_09207, TRIUR3_09221, TRIUR3_09271, TRIUR3_09357, TRIUR3_09384, TRIUR3_10409, TRIUR3_10440, TRIUR3_10456, TRIUR3_10516, TRIUR3_10651, TRIUR3_10681, TRIUR3_10891, TRIUR3_10988, TRIUR3_11114, TRIUR3_11397,
TRIUR3_11501, TRIUR3_11526, TRIUR3_11659, TRIUR3_11769, TRIUR3_11879, TRIUR3_11961, TRIUR3_12498, TRIUR3_12528, TRIUR3_12530, TRIUR3_12613, TRIUR3_12782, TRIUR3_12860, TRIUR3_13127, TRIUR3_13139, TRIUR3_13140, TRIUR3_13286, TRIUR3_13324, TRIUR3_13336, TRIUR3_13489, TRIUR3_13523, TRIUR3_13794, TRIUR3_13864, TRIUR3_14277, TRIUR3_14278, TRIUR3_14563,
TRIUR3_14605, TRIUR3_14828, TRIUR3_14849, TRIUR3_14926, TRIUR3_14984, TRIUR3_15066, TRIUR3_15097, TRIUR3_15211, TRIUR3_15353, TRIUR3_15495, TRIUR3_15697, TRIUR3_15796, TRIUR3_15838, TRIUR3_16153, TRIUR3_16263, TRIUR3_16899, TRIUR3_17234, TRIUR3_17293, TRIUR3_17312, TRIUR3_17328, TRIUR3_17363, TRIUR3_17384, TRIUR3_17728, TRIUR3_17923, TRIUR3_18101,
TRIUR3_18174, TRIUR3_18271, TRIUR3_18628, TRIUR3_18636, TRIUR3_18774, TRIUR3_19215, TRIUR3_19643, TRIUR3_19869, TRIUR3_20100, TRIUR3_20377, TRIUR3_20470, TRIUR3_21031, TRIUR3_21057, TRIUR3_21158, TRIUR3_21448, TRIUR3_21469, TRIUR3_21470, TRIUR3_21554, TRIUR3_21666, TRIUR3_21725, TRIUR3_21727, TRIUR3_21747, TRIUR3_21852, TRIUR3_21896, TRIUR3_21928,
TRIUR3_22220, TRIUR3_22250, TRIUR3_22401, TRIUR3_22404, TRIUR3_22612, TRIUR3_22865, TRIUR3_23260, TRIUR3_23414, TRIUR3_23434, TRIUR3_23603, TRIUR3_23776, TRIUR3_23856, TRIUR3_23870, TRIUR3_23944, TRIUR3_23980, TRIUR3_24047, TRIUR3_24195, TRIUR3_24210, TRIUR3_24231, TRIUR3_24549, TRIUR3_24730, TRIUR3_24829, TRIUR3_24887, TRIUR3_25178, TRIUR3_25587,
TRIUR3_25747, TRIUR3_25864, TRIUR3_25930, TRIUR3_26006, TRIUR3_26406, TRIUR3_26533, TRIUR3_26586, TRIUR3_26596, TRIUR3_27059, TRIUR3_27097, TRIUR3_27107, TRIUR3_27125, TRIUR3_27356, TRIUR3_27593, TRIUR3_27868, TRIUR3_27905, TRIUR3_28150, TRIUR3_28463, TRIUR3_28538, TRIUR3_28583, TRIUR3_28591, TRIUR3_29065, TRIUR3_29113, TRIUR3_29180, TRIUR3_29248,
TRIUR3_29262, TRIUR3_29468, TRIUR3_29890, TRIUR3_30123, TRIUR3_30163, TRIUR3_30337, TRIUR3_31112, TRIUR3_31221, TRIUR3_31532, TRIUR3_31768, TRIUR3_31866, TRIUR3_31891, TRIUR3_31903, TRIUR3_31980, TRIUR3_32232, TRIUR3_32257, TRIUR3_32354, TRIUR3_32492, TRIUR3_32649, TRIUR3_32875, TRIUR3_32970, TRIUR3_33142, TRIUR3_33379, TRIUR3_33612, TRIUR3_33675,
TRIUR3_33921, TRIUR3_33966, TRIUR3_34039, TRIUR3_34126, TRIUR3_34261, TRIUR3_34335, TRIUR3_34459, TRIUR3_34552, TRIUR3_34708, TRIUR3_34791, TRIUR3_35115, TRIUR3_35259, TRIUR3_35313, TRIUR3_35383
